Paraburkholderia_fungorum_MAG_05_testmultiplegenomes (TheMEMOLab/SalmonMicrobialGenomeAtlas_SMGA): Methionine and cysteine metabolism
Organism: Paraburkholderia fungorum
22 reactions and 44 genes.

reaction | equation | compartment | EC | gene rule | PMID
Methyltransferase | 5 Methyltetrahydropteroyltri L glutamate + S-Adenosyl-L-homocysteine + H+ ⇌ S-Adenosyl-L-methionine + Tetrahydropteroyltri L glutamate | cytosol | - | Paraburkholderia_fungorum_MAG_05__testmultiplegenomes.RAST.CDS.1965 or Paraburkholderia_fungorum_MAG_05__testmultiplegenomes.RAST.CDS.1968 | -
Adenosylhomocysteinase | S-Adenosyl-L-homocysteine + H2O ⇌ Adenosine + L-homocysteine | cytosol | - | Paraburkholderia_fungorum_MAG_05__testmultiplegenomes.RAST.CDS.7084 | -
O-Acetyl-L-homoserine acetate-lyase | O-Acetyl-L-homoserine + Reduced thioredoxin + thiosulfate(2-) ⇌ Acetate + H+ + L-homocysteine + Sulfite + Oxidized thioredoxin | cytosol | - | Paraburkholderia_fungorum_MAG_05__testmultiplegenomes.RAST.CDS.2268 or Paraburkholderia_fungorum_MAG_05__testmultiplegenomes.RAST.CDS.2317 | -
5-MethyltetrahydrofolateL-homocysteine S-methyltransferase | 5-Methyltetrahydrofolate + L-homocysteine ⇌ H+ + L-methionine + 5,6,7,8-Tetrahydrofolate | cytosol | - | Paraburkholderia_fungorum_MAG_05__testmultiplegenomes.RAST.CDS.5198 or Paraburkholderia_fungorum_MAG_05__testmultiplegenomes.RAST.CDS.5199 | -
Methionine Adenosyltransferase | ATP + H2O + L-methionine → S-Adenosyl-L-methionine + phosphate + Diphosphate | cytosol | 2.5.1.6 | Paraburkholderia_fungorum_MAG_05__testmultiplegenomes.RAST.CDS.9157 | -
L-methionine-S-oxide reductase, reversible | L-Methionine Sulfoxide + Reduced thioredoxin ⇌ H2O + L-methionine + Oxidized thioredoxin | cytosol | - | (Paraburkholderia_fungorum_MAG_05__testmultiplegenomes.RAST.CDS.3388 or Paraburkholderia_fungorum_MAG_05__testmultiplegenomes.RAST.CDS.5088) or Paraburkholderia_fungorum_MAG_05__testmultiplegenomes.RAST.CDS.8395 | -
5 methyltetrahydropteroyltriglutamate homocysteine S methyltransferase | 5 Methyltetrahydropteroyltri L glutamate + L-homocysteine → L-methionine + Tetrahydropteroyltri L glutamate | cytosol | - | Paraburkholderia_fungorum_MAG_05__testmultiplegenomes.RAST.CDS.1968 or Paraburkholderia_fungorum_MAG_05__testmultiplegenomes.RAST.CDS.1965 | -
S-adenosylhomocysteine nucleosidase reversible | S-Adenosyl-L-homocysteine + H2O ⇌ Adenine + S-Ribosyl-L-homocysteine | cytosol | 3.2.2.9 | Paraburkholderia_fungorum_MAG_05__testmultiplegenomes.RAST.CDS.2298 | -
L-cysteine sulfinic acid desulfurase | 3-Sulfino-L-alanine + 2 H+ → L-alanine + sulfur dioxide | cytosol | 4.1.1.12, 4.4.1.1 | Paraburkholderia_fungorum_MAG_05__testmultiplegenomes.RAST.CDS.5488 | -
homoserine O-trans-acetylase | Acetyl-CoA + L-homoserine ⇌ O-Acetyl-L-homoserine + CoA | cytosol | 2.3.1.31 | Paraburkholderia_fungorum_MAG_05__testmultiplegenomes.RAST.CDS.3643 or Paraburkholderia_fungorum_MAG_05__testmultiplegenomes.RAST.CDS.9178 | -
O-acetylhomoserine (thiol)-lyase | O-Acetyl-L-homoserine + Hydrogen sulfide → Acetate + H+ + L-homocysteine | cytosol | 2.5.1.49 | Paraburkholderia_fungorum_MAG_05__testmultiplegenomes.RAST.CDS.2268 or Paraburkholderia_fungorum_MAG_05__testmultiplegenomes.RAST.CDS.2317 | -
L-methionine-R-sulfoxide reductase | L-methionine-R-sulfoxide + Reduced thioredoxin → H2O + L-methionine + Oxidized thioredoxin | cytosol | 1.8.4.14 | Paraburkholderia_fungorum_MAG_05__testmultiplegenomes.RAST.CDS.8395 | -
phosphoadenylyl-sulfate reductase (glutaredoxin) | glutaredoxin (reduced) + Phosphoadenosine phosphosulfate → glutaredoxin (oxidized) + 2 H+ + adenosine 3,5-bismonophosphate(4-) + Sulfite | cytosol | 1.8.4.8 | Paraburkholderia_fungorum_MAG_05__testmultiplegenomes.RAST.CDS.5266 | -
RE3009C | Phosphoadenosine phosphosulfate + Reduced thioredoxin → 2 H+ + adenosine 3,5-bismonophosphate(4-) + Sulfite + Oxidized thioredoxin | cytosol | - | Paraburkholderia_fungorum_MAG_05__testmultiplegenomes.RAST.CDS.9416 or Paraburkholderia_fungorum_MAG_05__testmultiplegenomes.RAST.CDS.438 | -
Serine acetyltransferase (EC 2.3.1.30) | Acetyl-CoA + L-serine → O-Acetyl-L-serine + CoA | cytosol | - | Paraburkholderia_fungorum_MAG_05__testmultiplegenomes.RAST.CDS.1227 or Paraburkholderia_fungorum_MAG_05__testmultiplegenomes.RAST.CDS.6773 or Paraburkholderia_fungorum_MAG_05__testmultiplegenomes.RAST.CDS.2758 | -
cysteine synthase | O-Acetyl-L-serine + Hydrogen sulfide → Acetate + L-cysteine + H+ | cytosol | 2.5.1.47, 2.5.1.65 | Paraburkholderia_fungorum_MAG_05__testmultiplegenomes.RAST.CDS.4221 | -
Cysteine Transaminase | 2-Oxoglutarate + L-cysteine ⇌ L-glutamate + 3-mercaptopyruvate | cytosol | 2.6.1.1, 2.6.1.3 | Paraburkholderia_fungorum_MAG_05__testmultiplegenomes.RAST.CDS.8825 or Paraburkholderia_fungorum_MAG_05__testmultiplegenomes.RAST.CDS.7417 or Paraburkholderia_fungorum_MAG_05__testmultiplegenomes.RAST.CDS.3344 or Paraburkholderia_fungorum_MAG_05__testmultiplegenomes.RAST.CDS.2474 or Paraburkholderia_fungorum_MAG_05__testmultiplegenomes.RAST.CDS.8303 or Paraburkholderia_fungorum_MAG_05__testmultiplegenomes.RAST.CDS.7839 or Paraburkholderia_fungorum_MAG_05__testmultiplegenomes.RAST.CDS.5148 or Paraburkholderia_fungorum_MAG_05__testmultiplegenomes.RAST.CDS.4026 or Paraburkholderia_fungorum_MAG_05__testmultiplegenomes.RAST.CDS.7499 or Paraburkholderia_fungorum_MAG_05__testmultiplegenomes.RAST.CDS.5775 or Paraburkholderia_fungorum_MAG_05__testmultiplegenomes.RAST.CDS.1941 or Paraburkholderia_fungorum_MAG_05__testmultiplegenomes.RAST.CDS.1998 or Paraburkholderia_fungorum_MAG_05__testmultiplegenomes.RAST.CDS.9747 | -
2-keto-4-methylthiobutyrate transamination | 2-keto-4-methylthiobutyrate + L-glutamate → 2-Oxoglutarate + L-methionine | cytosol | 2.6.1.5, 2.6.1.57 | Paraburkholderia_fungorum_MAG_05__testmultiplegenomes.RAST.CDS.8303 or Paraburkholderia_fungorum_MAG_05__testmultiplegenomes.RAST.CDS.7499 | -
O-succinylhomoserine lyase (L-cysteine) | L-cysteine + O-Succinyl-L-homoserine → L-cystathionine + H+ + Succinate | cytosol | 2.5.1.48 | Paraburkholderia_fungorum_MAG_05__testmultiplegenomes.RAST.CDS.2268 or Paraburkholderia_fungorum_MAG_05__testmultiplegenomes.RAST.CDS.2317 | -
cystathionine b-lyase | L-cystathionine + H2O → L-homocysteine + Ammonium + Pyruvate | cytosol | 4.4.1.8 | Paraburkholderia_fungorum_MAG_05__testmultiplegenomes.RAST.CDS.8081 | -
O-succinylhomoserine lyase (H2S), irreversible | Hydrogen sulfide + O-Succinyl-L-homoserine → H+ + L-homocysteine + Succinate | cytosol | 2.5.1.-, 2.5.1.48 | Paraburkholderia_fungorum_MAG_05__testmultiplegenomes.RAST.CDS.2317 or Paraburkholderia_fungorum_MAG_05__testmultiplegenomes.RAST.CDS.2268 | -
L-Serine Ammonia-Lyase Ec:4.3.1.17 | L-serine → Ammonium + Pyruvate | cytosol | - | ((Paraburkholderia_fungorum_MAG_05__testmultiplegenomes.RAST.CDS.2733 or Paraburkholderia_fungorum_MAG_05__testmultiplegenomes.RAST.CDS.6982 or Paraburkholderia_fungorum_MAG_05__testmultiplegenomes.RAST.CDS.2989) and (Paraburkholderia_fungorum_MAG_05__testmultiplegenomes.RAST.CDS.2733 or Paraburkholderia_fungorum_MAG_05__testmultiplegenomes.RAST.CDS.6982 or Paraburkholderia_fungorum_MAG_05__testmultiplegenomes.RAST.CDS.2989)) or Paraburkholderia_fungorum_MAG_05__testmultiplegenomes.RAST.CDS.8102 or (Paraburkholderia_fungorum_MAG_05__testmultiplegenomes.RAST.CDS.8630 or Paraburkholderia_fungorum_MAG_05__testmultiplegenomes.RAST.CDS.1788 or Paraburkholderia_fungorum_MAG_05__testmultiplegenomes.RAST.CDS.7321 or Paraburkholderia_fungorum_MAG_05__testmultiplegenomes.RAST.CDS.4924) | -